Methylamine degradation in Allocatelliglobosispora scoriae

Class: One-carbon metabolism. Proteins placed by automatic annotation (unreviewed entries).

Other members. Genes: F4553_003505 (A0A841BRV9), F4553_007596 (A0A841C513)
